(R)-pantothenate biosynthesis in Salmonella enterica subsp. arizonae serovar 62:z4,z23:-

Class: Cofactor biosynthesis. Proteins placed by automatic annotation (unreviewed entries).

Sub-pathway: (R)-pantoate from 3-methyl-2-oxobutanoate
Step 2 of 2: 2-dehydropantoate 2-reductase (EC 1.1.1.169). Genes: SARI_02500 (A9MM37)
  (R)-pantoate + NADP(+) = 2-dehydropantoate + NADPH + H(+) [RHEA:16233]
